S-adenosyl-L-methionine biosynthesis in Paramagnetospirillum marisnigri

Class: Amino-acid biosynthesis. Proteins placed by automatic annotation (unreviewed entries).

Sub-pathway: S-adenosyl-L-methionine from L-methionine
Step 1 of 1: methionine adenosyltransferase (EC 2.5.1.6). Genes: metK (A6A04_11765, A0A178MWG6)
  L-methionine + ATP + H2O = S-adenosyl-L-methionine + phosphate + diphosphate [RHEA:21080]
